Proteasomal Pup-dependent pathway in Micrococcus luteus NCTC 2665

Class: Protein degradation. Proteins placed by automatic annotation (unreviewed entries).

Other members. Genes: pup (Mlut_11910, C5CBU9)
